Organism: Capsicum annuum
Source: MapMan bin assignment (PLAZA 5.0)

Genes assigned to this bin (1):
- CAN.G93.47

MapMan bin: Vesicle trafficking > endocytic trafficking > Retromer-mediated protein recycling > BLOC-1 regulatory complex > component BLOS2
Identifier: 22.4.2.4.2
Parent bin: Vesicle trafficking > endocytic trafficking > Retromer-mediated protein recycling > BLOC-1 regulatory complex
